Organism: Novispirillum itersonii. Proteins placed by automatic annotation (unreviewed entries).

Sub-pathway: FAD from FMN
Step 1 of 1: FAD synthase (EC 2.7.7.2); riboflavin kinase (EC 2.7.1.26). Genes: FHS48_001242 (A0A7W9ZGF9)
  FMN + ATP + H(+) = FAD + diphosphate [RHEA:17237]
  riboflavin + ATP = FMN + ADP + H(+) [RHEA:14357]

Pathway: FAD biosynthesis (cofactor biosynthesis) in Novispirillum itersonii.
